Pathway: Oxidative phosphorylation - Carcharhinus amblyrhynchos (grey reef shark)
KEGG pathway camb00190
Organism: Carcharhinus amblyrhynchos (grey reef shark)
Projected from a reference pathway through KEGG orthologs, so not all of it need apply to this organism.
Only part of this genome's gene assignments is listed here.
Class: Metabolism > Energy metabolism

[Reactions]
* Ubiquinone + NADH + H+ => Ubiquinol + NAD+. Ubiquinone + NADH + H+ + 4 H+ <=> Ubiquinol + NAD+ + 4 H+ (R11945, EC 7.1.1.2). Catalysed by NADH-ubiquinone oxidoreductase chain 3: ND3 (54620592).

[Other genes on the map]
* ATP6 (54620567): F-type H+-transporting ATPase subunit a [K02126]
* LOC145347260 (145347260): F-type H+-transporting ATPase subunit e [K02129]
* atp5f1a (145353031): F-type H+-transporting ATPase subunit alpha [K02132]
* atp5f1b (145350182): F-type H+-transporting ATPase subunit beta [K02133; EC 7.1.2.2]
* atp5f1d (145358617): F-type H+-transporting ATPase subunit delta [K02134]
* LOC145354040 (145354040): F-type H+-transporting ATPase subunit epsilon [K02135]
* atp5f1c (145355502): F-type H+-transporting ATPase subunit gamma [K02136]
* atp6v1h (145346669): V-type H+-transporting ATPase subunit H [K02144]
* atp6v1b2a (145354459): V-type H+-transporting ATPase subunit B [K02147]
* LOC145361165 (145361165): V-type H+-transporting ATPase subunit B [K02147]
* LOC145344134 (145344134): V-type H+-transporting ATPase subunit E [K02150]
* atp6v0e1 (145351898): V-type H+-transporting ATPase subunit e [K02153]
* LOC145354242 (145354242): V-type H+-transporting ATPase subunit e [K02153]
* LOC145344004 (145344004): V-type H+-transporting ATPase subunit a [K02154]
* LOC145359130 (145359130): V-type H+-transporting ATPase subunit a [K02154]
* COX1 (54620588): cytochrome c oxidase subunit 1 [K02256; EC 7.1.1.9]
* COX3 (54620568): cytochrome c oxidase subunit 3 [K02262]
* atp6v0b (145347686): V-type H+-transporting ATPase 21kDa proteolipid subunit [K03661]
* ndufa8 (145358156): NADH dehydrogenase (ubiquinone) 1 alpha subcomplex subunit 8 [K03952]
* ndufb8 (145360496): NADH dehydrogenase (ubiquinone) 1 beta subcomplex subunit 8 [K03964]
* ndufa13 (145358701): NADH dehydrogenase (ubiquinone) 1 alpha subcomplex subunit 13 [K11353]
